Organism: Barnesiella intestinihominis YIT 11860. Proteins placed by automatic annotation (unreviewed entries).

Sub-pathway: 1-deoxy-D-xylulose 5-phosphate from D-glyceraldehyde 3-phosphate and pyruvate
Step 1 of 1: 1-deoxy-D-xylulose-5-phosphate synthase (EC 2.2.1.7). Genes: dxs (HMPREF9448_01318, K0X055)
  D-glyceraldehyde 3-phosphate + pyruvate + H(+) = 1-deoxy-D-xylulose 5-phosphate + CO2 [RHEA:12605]

Pathway: 1-deoxy-D-xylulose 5-phosphate biosynthesis (metabolic intermediate biosynthesis) in Barnesiella intestinihominis YIT 11860.
